MapMan bin: DNA damage response > homologous recombination repair (HR) > BRCA1-BARD1 DNA-damage response heterodimer
Species: Fragaria vesca
Database: MapMan bin assignment (PLAZA 5.0)
Identifier: 14.3.1
Parent bin: DNA damage response > homologous recombination repair (HR)
Child terms with annotated genes: DNA damage response > homologous recombination repair (HR) > BRCA1-BARD1 DNA-damage response heterodimer > component BRCA1/BARD1 (3)

DNA damage response > homologous recombination repair (HR) > BRCA1-BARD1 DNA-damage response heterodimer > component BRCA1/BARD1 (3):
FvH4_2g20860, FvH4_3g09510, FvH4_3g19240
